# Integrated stress response (ISR) signaling pathway - Chryseobacterium lactis
KEGG pathway clac04156
Organism: Chryseobacterium lactis (Prokaryotes > Bacteria > Bacteroidota > Chryseobacterium)
Derived from the reference map by orthology, which does not show that the pathway is active here.
Class: Cellular Processes > Cell growth and death

[Genes]
htpG (EG342_01570): molecular chaperone HtpG [K04079]
EG342_08930: tRNA-Met [K14230]
EG342_09570: tRNA-Met [K14230]
EG342_10330: tRNA-Met [K14230]
EG342_19685: tRNA-Met [K14230]
EG342_19690: tRNA-Met [K14230]
EG342_19695: tRNA-Met [K14230]
EG342_19700: tRNA-Met [K14230]
EG342_19705: tRNA-Met [K14230]
dnaK (EG342_24835): molecular chaperone DnaK [K04043]
groL (EG342_01870): chaperonin GroEL [K04077; EC 5.6.1.7]
